# RNA processing > pre-mRNA splicing > U2-type-intron-specific major spliceosome > U2 small nuclear ribonucleoprotein particle (snRNP) > splicing factor 3B complex > component SF3B6

Organism: Quercus lobata
Source: MapMan bin assignment (PLAZA 5.0)

Genes assigned to this bin (1):
- LOC115982768 (RNA-binding (RRM/RBD/RNP motifs) family protein)

Identifier: 16.2.1.2.4.6
Parent bin: RNA processing > pre-mRNA splicing > U2-type-intron-specific major spliceosome > U2 small nuclear ribonucleoprotein particle (snRNP) > splicing factor 3B complex
